Glycine, serine, alanine, and threonine metabolism in Nakamurella lactea DSM 19367
Subsystem of EMBL GEMs Nakamurella lactea DSM 19367, a genome-scale metabolic model of Nakamurella lactea DSM 19367. It holds 4 reactions and 3 genes.
The model file names no subsystems; reactions are grouped by the subsystem or pathway that their identifiers have in BiGG, VMH, KEGG or MetaCyc, so a group may be only a fragment of its pathway.

1. Glycine C acetyltransferase  irreversible, EC 2.3.1.37
   L-2-Amino-3-oxobutanoate + CoA => Acetyl-CoA + Glycine  (cytosol)
   Genes: WP_029137642.1

2. HSDx, EC 1.1.1.3
   L-Homoserine + NAD+ <=> L-Aspartate 4-semialdehyde + H+ + NADH  (cytosol)
   Genes: WP_029135263.1

3. L-allo-Threonine Aldolase, EC 4.1.2.5
   L-Allo-threonine => Acetaldehyde + Glycine  (cytosol)
   Genes: WP_029137519.1

4. Threonine aldolase, EC 4.1.2.5
   L-Threonine => Acetaldehyde + Glycine  (cytosol)
   Genes: WP_029137519.1

Genes: WP_029137642.1, WP_029135263.1, WP_029137519.1